Phosphatidylethanolamine biosynthesis in Echinostoma caproni

Class: Phospholipid metabolism. Proteins placed by automatic annotation (unreviewed entries).

Other members. Genes: ECPE_LOCUS4721 (A0A183ACN6), ECPE_LOCUS7353 (A0A183AK68)
